Pathway: betaxolol pharmacodynamics pathway
Species: Sus scrofa
Database: Rat Genome Database Pathway Ontology annotations
Description: The pathway of betaxolol-target interaction and of the biochemical or physiological responses to drug. The drug is a selective antagonist of beta adrenergic type 1 receptor used in the treatment of hypertension and glaucoma. Genetic variations can cause differences in the response of the organism to the drug.
Identifier: PW:0002162
Parent terms: is a betaxolol drug pathway
Evidence codes: ISO sequence orthology

Genes annotated directly: ISO from SMPDB (60):
KCNIP2, KCNJ5, ATP1B4, KCNK1, CACNA1C, RYR2, ATP1A1, ALG10, ABCC9, SNTA1, ATP1B1, TNNC2, TNNC1, KCNQ1, TNNI2, TNNI1, ADRB1, CACNA1H, KCNJ2, TPM2, CHRM2, ATP1B3, PLN, KCNE1, CACNB1,
SNTB2, ATP1A3, HCN4, SCN5A, PRKACA, CACNA2D2, PRKAR1A, ATP1B2, TNNT3, ITPR1, TNNI3, KCNJ11, TNNT2, CALM1, ATP1A2, ATP1A4, ATP2A2, CACNA1G, FXYD2, KCND3, TPM1, SLC8A1, ABCC8, KCNA5, TNNT1,
DLG1, MYLK, PLCB1, SNTB1, KCNJ4, KCNE2, KCNH2, AGTR1, KCNJ8, KCNJ3
